Pathway: Aminobenzoate degradation - Nitrosarchaeum sp. AC2
KEGG pathway nic00627
Organism: Nitrosarchaeum sp. AC2 (Prokaryotes > Archaea > Nitrososphaerota > Nitrosarchaeum)
Derived from the reference map by orthology, which does not show that the pathway is active here.
Class: Metabolism > Xenobiotics biodegradation and metabolism

Reactions
Benzoyl phosphate => Benzoate. Benzoyl phosphate + H2O <=> Benzoate + Orthophosphate (R01421, EC 3.6.1.7). Catalysed by acylphosphatase: DSQ20_00595.
Phenol => 4-Hydroxybenzoate. 4-Hydroxybenzoate <=> Phenol + CO2 (R01238, EC 4.1.1.61). Catalysed by flavin prenyltransferase: DSQ20_05295.
